Propanoate degradation in Steroidobacter denitrificans

Class: Organic acid metabolism. Proteins placed by automatic annotation (unreviewed entries).

Member: 2-methylcitrate dehydratase (EC 4.2.1.79). Genes: ACG33_04410 (A0A127F9U8)
  (2S,3S)-2-methylcitrate = 2-methyl-cis-aconitate + H2O [RHEA:17725]
